Aliivibrio_sp__A17_bc61__testmultiplegenomes_RAST_fbamodel_SEED_model (TheMEMOLab/SalmonMicrobialGenomeAtlas_SMGA): One carbon pool by folate
Organism: Aliivibrio sp.
9 reactions and 7 genes.
The model file names no subsystems; reactions are grouped by the subsystem or pathway that their identifiers have in BiGG, VMH, KEGG or MetaCyc, so a group may be only a fragment of its pathway.

1. 5-methyltetrahydrofolate:NADP+ oxidoreductase, EC 1.5.1.20
   NADP + 5-Methyltetrahydrofolate ⇌ NADPH + H+ + 5-10-Methylenetetrahydrofolate  (cytosol_0)
   Genes: Aliivibrio_sp._A17_bc61__testmultiplegenomes.RAST.CDS.2064

2. 5,10-methylenetetrahydrofolate:NADP+ oxidoreductase, EC 1.5.1.5
   NADP + 5-10-Methylenetetrahydrofolate ⇌ NADPH + 5-10-Methenyltetrahydrofolate  (cytosol_0)
   Genes: Aliivibrio_sp._A17_bc61__testmultiplegenomes.RAST.CDS.1533

3. 5,10-Methenyltetrahydrofolate 5-hydrolase(decyclizing), EC 3.5.4.9
   H2O + 5-10-Methenyltetrahydrofolate ⇌ H+ + 10-Formyltetrahydrofolate  (cytosol_0)
   Genes: Aliivibrio_sp._A17_bc61__testmultiplegenomes.RAST.CDS.1533

4. rxn03005, EC 2.1.2.2
   2 H+ + Tetrahydrofolate + N-Formyl-GAR ⇌ H2O + 5-10-Methenyltetrahydrofolate + GAR  (cytosol_0)
   Genes: Aliivibrio_sp._A17_bc61__testmultiplegenomes.RAST.CDS.1705

5. S Aminomethyldihydrolipoylprotein 6S tetrahydrofolate aminomethyltransferase ammonia forming, EC 2.1.2.10
   H2O + 5-10-Methenyltetrahydrofolate ⇌ H+ + 5-Formyltetrahydrofolate  (cytosol_0)
   Genes: Aliivibrio_sp._A17_bc61__testmultiplegenomes.RAST.CDS.339

6. 5-Formyltetrahydrofolate cyclo-ligase (ADP-forming), EC 6.3.3.2
   ATP + 5-Formyltetrahydrofolate → ADP + Phosphate + 5-10-Methenyltetrahydrofolate  (cytosol_0)
   Genes: Aliivibrio_sp._A17_bc61__testmultiplegenomes.RAST.CDS.1856

7. Formate:tetrahydrofolate ligase (ADP-forming), EC 6.3.4.3
   ATP + Formate + Tetrahydrofolate → ADP + Phosphate + 10-Formyltetrahydrofolate  (cytosol_0)
   Genes: Aliivibrio_sp._A17_bc61__testmultiplegenomes.RAST.CDS.1560

8. 5,6,7,8-Tetrahydrofolate:NADP+ oxidoreductase, EC 1.5.1.3
   NADP + Tetrahydrofolate ⇌ NADPH + H+ + Dihydrofolate  (cytosol_0)
   Genes: Aliivibrio_sp._A17_bc61__testmultiplegenomes.RAST.CDS.2608

9. Dihydrofolate:NADP+ oxidoreductase, EC 1.5.1.3
   NADP + Dihydrofolate ⇌ NADPH + H+ + Folate  (cytosol_0)
   Genes: Aliivibrio_sp._A17_bc61__testmultiplegenomes.RAST.CDS.2608

Genes: Aliivibrio_sp._A17_bc61__testmultiplegenomes.RAST.CDS.2064, Aliivibrio_sp._A17_bc61__testmultiplegenomes.RAST.CDS.1533, Aliivibrio_sp._A17_bc61__testmultiplegenomes.RAST.CDS.1856, Aliivibrio_sp._A17_bc61__testmultiplegenomes.RAST.CDS.1560, Aliivibrio_sp._A17_bc61__testmultiplegenomes.RAST.CDS.1705, Aliivibrio_sp._A17_bc61__testmultiplegenomes.RAST.CDS.339, Aliivibrio_sp._A17_bc61__testmultiplegenomes.RAST.CDS.2608